A KEGG organism pathway
Organism: Altererythrobacter epoxidivorans (Prokaryotes > Bacteria > Alphaproteobacteria > Altererythrobacter)
Projected from a reference pathway through KEGG orthologs, so not all of it need apply to this organism.

Reaction sequence 1 (genes listed for only part of it)
Step 1: L-Tyrosine <=> 3-(4-Hydroxyphenyl)pyruvate. L-Tyrosine + 2-Oxoglutarate <=> 3-(4-Hydroxyphenyl)pyruvate + L-Glutamate (R00734, EC 2.6.1.57, 2.6.1.9). Catalysed by histidinol-phosphate aminotransferase: AMC99_02248; aromatic-amino-acid transaminase: AMC99_02149.
Step 2: 3-(4-Hydroxyphenyl)pyruvate => Homogentisate. 3-(4-Hydroxyphenyl)pyruvate + Oxygen <=> Homogentisate + CO2 (R02521, EC 1.13.11.27). Catalysed by 4-hydroxyphenylpyruvate dioxygenase: AMC99_02173.
Step 3: Homogentisate => 4-Maleylacetoacetate. Reaction R02519. No gene is listed for this step.
Step 4: 4-Maleylacetoacetate <=> 4-Fumarylacetoacetate (R03181, EC 5.2.1.2). Catalysed by maleylacetoacetate isomerase: AMC99_00806.
Step 5: 4-Fumarylacetoacetate => Acetoacetate + Fumarate. Acetoacetate + Fumarate <=> 4-Fumarylacetoacetate + H2O (R01364, EC 3.7.1.2). Catalysed by fumarylacetoacetate (FAA) hydrolase: AMC99_00805.

Further reactions
Succinate semialdehyde => Succinate. Succinate semialdehyde + NAD+ + H2O <=> Succinate + NADH + H+ (R00713, EC 1.2.1.16). Catalysed by succinate-semialdehyde dehydrogenase / glutarate-semialdehyde dehydrogenase: AMC99_00800, AMC99_01933, AMC99_02762.
Succinate semialdehyde => Succinate. Succinate semialdehyde + NADP+ + H2O <=> Succinate + NADPH + H+ (R00714, EC 1.2.1.16, 1.2.1.79). Catalysed by succinate-semialdehyde dehydrogenase / glutarate-semialdehyde dehydrogenase: AMC99_00800, AMC99_01933, AMC99_02762.
3,4-Dihydroxyphenylethyleneglycol <=> 3,4-Dihydroxymandelaldehyde. 3,4-Dihydroxyphenylethyleneglycol + NAD+ <=> 3,4-Dihydroxymandelaldehyde + NADH + H+ (R04880, EC 1.1.1.1). Catalysed by S-(hydroxymethyl)glutathione dehydrogenase / alcohol dehydrogenase: AMC99_00421, AMC99_00802.

Name of this pathway: Tyrosine metabolism - Altererythrobacter epoxidivorans
KEGG pathway aep00350
Class: Metabolism > Amino acid metabolism
